Serine biosynthesis in Cutibacterium acnes KPA171202

Genome GCF_000008345.1 (Actinomycetota); 4 of 4 orthologous groups present.

- SerA, Phosphoglycerate dehydrogenase (COG0111; EC 1.1.1.95): PPA_RS01925 (WP_002513106.1, 110 aa), PPA_RS06420 (WP_002532057.1, 396 aa)
  (2R)-3-phosphoglycerate + NAD(+) = 3-phosphooxypyruvate + NADH + H(+)
- SerC, Phosphoserine aminotransferase (COG1932; EC 2.6.1.52): PPA_RS02455 (WP_002518785.1, 387 aa)
  (1) O-phospho-L-serine + 2-oxoglutarate = 3-phosphooxypyruvate + L-glutamate. (2) 4-(phosphooxy)-L-threonine + 2-oxoglutarate = (R)-3-hydroxy-2-oxo-4-phosphooxybutanoate + L-glutamate
- SerB, Phosphoserine phosphatase (COG0560; EC 3.1.3.3): PPA_RS10300 (WP_002530695.1, 285 aa)
  (1) O-phospho-L-serine + H2O = L-serine + phosphate. (2) O-phospho-D-serine + H2O = D-serine + phosphate
- GlyA, Glycine/serine hydroxymethyltransferase (COG0112; EC 2.1.2.1): PPA_RS01885 (WP_002517066.1, 491 aa)
  (6R)-5,10-methylene-5,6,7,8-tetrahydrofolate + glycine + H2O = (6S)-5,6,7,8-tetrahydrofolate + L-serine
